Organism: Olea europaea
Source: MapMan bin assignment (PLAZA 5.0)

Genes assigned to this bin (1):
- Oeu030450.1

MapMan bin: Protein biosynthesis > ribosome biogenesis > small ribosomal subunit (SSU) > SSU processome > pre-40S ribosomal subunit nuclear assembly > assembly factor (Rrp9/YAO1)
Identifier: 17.1.3.2.1.8
Parent bin: Protein biosynthesis > ribosome biogenesis > small ribosomal subunit (SSU) > SSU processome > pre-40S ribosomal subunit nuclear assembly
